L-methionine biosynthesis via de novo pathway in Saccharibacillus brassicae

Class: Amino-acid biosynthesis. Proteins placed by automatic annotation (unreviewed entries).

Sub-pathway: L-homoserine from L-aspartate
Step 1 of 3: aspartate kinase (EC 2.7.2.4). Genes: FFV09_01260 (A0A4Y6UUC0), dapG (FFV09_19840, A0A4Y6V341)
  L-aspartate + ATP = 4-phospho-L-aspartate + ADP [RHEA:23776]
Step 2 of 3: aspartate-semialdehyde dehydrogenase (EC 1.2.1.11). Genes: asd (FFV09_19835, A0A4Y6V2N0)
  L-aspartate 4-semialdehyde + phosphate + NADP(+) = 4-phospho-L-aspartate + NADPH + H(+) [RHEA:24284]
Step 3 of 3: homoserine dehydrogenase (EC 1.1.1.3). Genes: FFV09_03945 (A0A4Y6UUR6)
  L-homoserine + NADP(+) = L-aspartate 4-semialdehyde + NADPH + H(+) [RHEA:15761]

Sub-pathway: L-methionine from L-homocysteine (MetE route)
Step 1 of 1: 5-methyltetrahydropteroyltriglutamate--homocysteine S-methyltransferase (EC 2.1.1.14). Genes: metE (FFV09_23365, A0A4Y6V2E2)
  5-methyltetrahydropteroyltri-L-glutamate + L-homocysteine = tetrahydropteroyltri-L-glutamate + L-methionine [RHEA:21196]

Sub-pathway: O-acetyl-L-homoserine from L-homoserine
Step 1 of 1: homoserine O-acetyltransferase (EC 2.3.1.31). Genes: metA (FFV09_17660, A0A4Y6V200)
  L-homoserine + acetyl-CoA = O-acetyl-L-homoserine + CoA [RHEA:13701]
